EMBL GEMs Hathewaya proteolytica DSM 3090: Cysteine Metabolism
Organism: Hathewaya proteolytica DSM 3090
11 reactions and 9 genes.
The model file names no subsystems; reactions are grouped by the subsystem or pathway that their identifiers have in BiGG, VMH, KEGG or MetaCyc, so a group may be only a fragment of its pathway.

reaction | equation | compartment | EC | gene rule | PMID
Alanyl aminopeptidase (cys-gly) | Cys-Gly + H2O => L-Cysteine + Glycine | cytosol | 3.4.13.18 | WP_072901218.1 or WP_072901957.1 | -
Cysteine synthase  Thiosulfate | O-Acetyl-L-serine + Reduced thioredoxin + Thiosulfate <=> Acetate + L-Cysteine + H+ + Sulfite + Oxidized thioredoxin | cytosol | 2.5.1.47, 2.5.1.49, 4.2.99.8 | WP_072904200.1 | -
Cysteine desulfurase | L-Cysteine => L-Alanine + Sulfur | cytosol | - | WP_072901218.1 | -
Sulfate adenyltransferase | ATP + GTP + H2O + Sulfate => Adenosine 5'-phosphosulfate + GDP + Phosphate + Diphosphate | cytosol | 2.7.7.4 | WP_084672268.1 | -
Adenylyl-sulfate kinase | Adenosine 5'-phosphosulfate + ATP => ADP + H+ + 3'-Phosphoadenylyl sulfate | cytosol | 2.7.1.25 | WP_072903838.1 | -
Phosphoadenylyl-sulfate reductase (thioredoxin) | 3'-Phosphoadenylyl sulfate + Reduced thioredoxin => 2 H+ + Adenosine 3',5'-bisphosphate + Sulfite + Oxidized thioredoxin | cytosol | 1.8.4.8 | WP_072902850.1 | -
3',5'-bisphosphate nucleotidase | H2O + Adenosine 3',5'-bisphosphate => AMP + Phosphate | cytosol | 3.1.3.7 | - | -
Serine O-acetyltransferase | Acetyl-CoA + L-Serine <=> O-Acetyl-L-serine + CoA | cytosol | 2.3.1.30 | WP_072900930.1 | -
Cysteine synthase | O-Acetyl-L-serine + Hydrogen sulfide => Acetate + L-Cysteine + H+ | cytosol | 2.5.1.65 | WP_072902841.1 or WP_072904200.1 | -
Cysteine synthase | O-Acetyl-L-serine + Hydrogen sulfide => Acetate + L-Cysteine | cytosol | 2.5.1.47, 2.5.1.65 | WP_072904200.1 | -
O-acetyl-L-serine sulfhydrylase | O-Acetyl-L-serine + Thiosulfate => Acetate + S-Sulfo-L-cysteine | cytosol | 2.5.1.47 | WP_072902360.1 or WP_072904200.1 | -